Organism: Streptomyces xinghaiensis. Proteins placed by automatic annotation (unreviewed entries).

Sub-pathway: IMP from hypoxanthine
Step 1 of 1: hypoxanthine phosphoribosyltransferase (EC 2.4.2.8). Genes: hpt (SFRA_017040, A0A3R7ES22)
  GMP + diphosphate = guanine + 5-phospho-alpha-D-ribose 1-diphosphate [RHEA:25424]
  IMP + diphosphate = hypoxanthine + 5-phospho-alpha-D-ribose 1-diphosphate [RHEA:17973]

Pathway: IMP biosynthesis via salvage pathway (purine metabolism) in Streptomyces xinghaiensis.
